Glycine biosynthesis in Pauljensenia hongkongensis

Class: Amino-acid biosynthesis. Proteins placed by automatic annotation (unreviewed entries).

Sub-pathway: glycine from L-serine
Step 1 of 1: glycine hydroxymethyltransferase (EC 2.1.2.1). Genes: glyA (BH719_03755, A0A1D8B1R5)
  (6R)-5,10-methylene-5,6,7,8-tetrahydrofolate + glycine + H2O = (6S)-5,6,7,8-tetrahydrofolate + L-serine [RHEA:15481]
